L-alanine degradation via dehydrogenase pathway in Sinobaca qinghaiensis

Class: Amino-acid degradation. Proteins placed by automatic annotation (unreviewed entries).

Sub-pathway: NH(3) and pyruvate from L-alanine
Step 1 of 1: alanine dehydrogenase (EC 1.4.1.1). Genes: ATL39_2449 (A0A419UZG0)
  L-alanine + NAD(+) + H2O = pyruvate + NH4(+) + NADH + H(+) [RHEA:18405]
